Pectin degradation in Phytophthora capsici

Class: Glycan metabolism. Proteins placed by automatic annotation (unreviewed entries).

Sub-pathway: 2-dehydro-3-deoxy-D-gluconate from pectin
Step 1 of 5: pectinesterase (EC 3.1.1.11). Genes: pcpme6 (F4MIB0), pme1 (G2XK68), pcpme2 (G2XKU9), pcpme3 (G2XKV0), pcpme4 (G2XKV1), pcpme5 (G2XKV2), pcpme7 (G2XKV3), pcpme8 (G2XKV4), pcpme9 (G2XKV5)
  [(1->4)-alpha-D-galacturonosyl methyl ester](n) + n H2O = [(1->4)-alpha-D-galacturonosyl](n) + n methanol + n H(+) [RHEA:22380]
